# Valine, leucine and isoleucine degradation - Dysgonomonas sp. HDW5A
KEGG pathway dys00280
Organism: Dysgonomonas sp. HDW5A (Prokaryotes > Bacteria > Bacteroidota > Dysgonomonas)
Derived from the reference map by orthology, which does not show that the pathway is active here.
Class: Metabolism > Amino acid metabolism

Propanoyl-CoA metabolism, propanoyl-CoA => succinyl-CoA (module M00741, partly present):
(1) Propanoyl-CoA => (S)-Methylmalonyl-CoA. Reaction R01859. No gene is listed for this step.
(2) (S)-Methylmalonyl-CoA <=> (R)-Methylmalonyl-CoA. (R)-Methylmalonyl-CoA <=> (S)-Methylmalonyl-CoA (R02765, EC 5.1.99.1). Catalysed by methylmalonyl-CoA/ethylmalonyl-CoA epimerase: mce (G7050_13160).
(3) (R)-Methylmalonyl-CoA <=> Succinyl-CoA (R00833, EC 5.4.99.2). Catalysed by methylmalonyl-CoA mutase: scpA (G7050_16120), mutA (G7050_16125).

Further reactions:
- L-Leucine <=> 4-Methyl-2-oxopentanoate. L-Leucine + 2-Oxoglutarate <=> 4-Methyl-2-oxopentanoate + L-Glutamate (R01090, EC 2.6.1.42). Catalysed by branched-chain amino acid aminotransferase: G7050_07980.
- 4-Methyl-2-oxopentanoate + Thiamin diphosphate => 3-Methyl-1-hydroxybutyl-ThPP. 4-Methyl-2-oxopentanoate + Thiamin diphosphate <=> 3-Methyl-1-hydroxybutyl-ThPP + CO2 (R07601, EC 1.2.4.4). Catalysed by 2-oxoisovalerate dehydrogenase E1 component: G7050_00540.
- 3-Methyl-1-hydroxybutyl-ThPP + Enzyme N6-(lipoyl)lysine <=> [Dihydrolipoyllysine-residue (2-methylpropanoyl)transferase] S-(3-methylbutanoyl)dihydrolipoyllysine + Thiamin diphosphate (R07602, EC 1.2.4.4). Catalysed by 2-oxoisovalerate dehydrogenase E1 component: G7050_00540.
- Enzyme N6-(dihydrolipoyl)lysine => Enzyme N6-(lipoyl)lysine. Enzyme N6-(dihydrolipoyl)lysine + NAD+ <=> Enzyme N6-(lipoyl)lysine + NADH + H+ (R07618, EC 1.8.1.4). Catalysed by dihydrolipoyl dehydrogenase: lpdA (G7050_00555).
- 3-Methyl-2-oxobutanoic acid + Thiamin diphosphate => 2-Methyl-1-hydroxypropyl-ThPP. 3-Methyl-2-oxobutanoic acid + Thiamin diphosphate <=> 2-Methyl-1-hydroxypropyl-ThPP + CO2 (R07599, EC 1.2.4.4). Catalysed by 2-oxoisovalerate dehydrogenase E1 component: G7050_00540.
- 2-Methyl-1-hydroxypropyl-ThPP + Enzyme N6-(lipoyl)lysine <=> [Dihydrolipoyllysine-residue (2-methylpropanoyl)transferase] S-(2-methylpropanoyl)dihydrolipoyllysine + Thiamin diphosphate (R07600, EC 1.2.4.4). Catalysed by 2-oxoisovalerate dehydrogenase E1 component: G7050_00540.
- (S)-3-Methyl-2-oxopentanoic acid + Thiamin diphosphate => 2-Methyl-1-hydroxybutyl-ThPP. (S)-3-Methyl-2-oxopentanoic acid + Thiamin diphosphate <=> 2-Methyl-1-hydroxybutyl-ThPP + CO2 (R07603, EC 1.2.4.4). Catalysed by 2-oxoisovalerate dehydrogenase E1 component: G7050_00540.
- Enzyme N6-(lipoyl)lysine + 2-Methyl-1-hydroxybutyl-ThPP => [Dihydrolipoyllysine-residue (2-methylpropanoyl)transferase] S-(2-methylbutanoyl)dihydrolipoyllysine + Thiamin diphosphate. 2-Methyl-1-hydroxybutyl-ThPP + Enzyme N6-(lipoyl)lysine <=> [Dihydrolipoyllysine-residue (2-methylpropanoyl)transferase] S-(2-methylbutanoyl)dihydrolipoyllysine + Thiamin diphosphate (R07604, EC 1.2.4.4). Catalysed by 2-oxoisovalerate dehydrogenase E1 component: G7050_00540.
- (S)-3-Hydroxyisobutyrate <=> (S)-Methylmalonate semialdehyde. (S)-3-Hydroxyisobutyrate + NAD+ <=> (S)-Methylmalonate semialdehyde + NADH + H+ (R05066, EC 1.1.1.31). Catalysed by 3-hydroxyisobutyrate dehydrogenase: G7050_07095.
- L-Valine <=> 3-Methyl-2-oxobutanoic acid. L-Valine + 2-Oxoglutarate <=> 3-Methyl-2-oxobutanoic acid + L-Glutamate (R01214, EC 2.6.1.42). Catalysed by branched-chain amino acid aminotransferase: G7050_07980.
- L-Isoleucine <=> (S)-3-Methyl-2-oxopentanoic acid. L-Isoleucine + 2-Oxoglutarate <=> (S)-3-Methyl-2-oxopentanoic acid + L-Glutamate (R02199, EC 2.6.1.42). Catalysed by branched-chain amino acid aminotransferase: G7050_07980.
